Subunit: MED24
Organism: Homo sapiens

Predicted complexes listed under this subunit:
- MED19, MED24 [hu.MAP2]
- MED24, MED25, MED23 [hu.MAP2]